Organism: Paenibacillus tianmuensis. Proteins placed by automatic annotation (unreviewed entries).

Member: glucose-1-phosphate adenylyltransferase (EC 2.7.7.27). Genes: glgC (SAMN04487970_1001246, A0A1G4P8L5)
  alpha-D-glucose 1-phosphate + ATP + H(+) = ADP-alpha-D-glucose + diphosphate [RHEA:12120]
Member: starch synthase (EC 2.4.1.21). Genes: glgA (SAMN04487970_1001248, A0A1G4P8C6)
  [(1->4)-alpha-D-glucosyl](n) + ADP-alpha-D-glucose = [(1->4)-alpha-D-glucosyl](n+1) + ADP + H(+) [RHEA:18189]
Other members. Genes: glgB (SAMN04487970_1001245, A0A1G4P8C1)

Pathway: glycogen biosynthesis (glycan biosynthesis) in Paenibacillus tianmuensis.
